Organism: Tateyamaria omphalii. Proteins placed by automatic annotation (unreviewed entries).

Sub-pathway: (R)-lactate from methylglyoxal
Step 2 of 2: hydroxyacylglutathione hydrolase (EC 3.1.2.6). Genes: gloB (BWR18_11650, A0A1P8MVX6)
  an S-(2-hydroxyacyl)glutathione + H2O = a 2-hydroxy carboxylate + glutathione + H(+) [RHEA:21864]

Pathway: methylglyoxal degradation (secondary metabolite metabolism) in Tateyamaria omphalii.
